Lipid A biosynthesis in Ruminococcus albus 7 DSM 20455

Genome GCF_000179635.2 (Clostridia); 1 of 9 orthologous groups present.

- LpxD, UDP-3-O-[3-hydroxymyristoyl] glucosamine N-acyltransferase (COG1044; EC 2.3.1.191): RUMAL_RS18290 (WP_154662850.1, 165 aa), RUMAL_RS19640 (WP_013483828.1, 184 aa), RUMAL_RS19650 (WP_013483830.1, 162 aa)
Not found in this genome: LpxA (COG1043), LpxC (COG0774), LpxB (COG0763), LpxK (COG1663), KdsA (COG2877), KdsB (COG1212), KdtA (COG1519), LpxP (COG1560)
